A KEGG organism pathway
Organism: Pluralibacter gergoviae (Prokaryotes > Bacteria > Enterobacteria > Pluralibacter)
Projected from a reference pathway through KEGG orthologs, so not all of it need apply to this organism.

Interactions and regulation (reference wiring, genes placed by orthology):
Key: -> activation, -| inhibition, => induced expression, =| repressed expression, --- binding, -+- dissociation, ..> indirect effect, -/- lost interaction, ... state change.
C18G peptide -> LG71_18745 [phoQ]
LG71_18745 [phoQ] -> LG71_18740 [phoP]
LG71_18740 [phoP] => pagP; LG71_17175 [arnB]; LG71_17170 [arnC]; LG71_17165 [arnA]; LG71_17160 [arnD]; arnT; LG71_17150 [arnE]; LG71_17145 [arnF]
LG71_20895 [basS] -> LG71_20890 [basR]
LG71_20890 [basR] => LG71_17175 [arnB]; LG71_17170 [arnC]; LG71_17165 [arnA]; LG71_17160 [arnD]; arnT; LG71_17150 [arnE]; LG71_17145 [arnF]; LG71_20885 [eptA]
LG71_18130 [sapA] --- LG71_18135 [sapB]
LG71_18145 [sapD] --- LG71_18135 [sapB]
LG71_18150 [sapF] --- LG71_18140 [sapC]
LG71_24115 [cutF] -> cpxA
cpxA -> LG71_04630 [cpxR]
LG71_04630 [cpxR] => amiC/LG71_06985 [amiABC]/LG71_11275 [amiABC]; LG71_18825 [ldtA_B_C_E]; LG71_24255 [degP]; LG71_04425 [dsbA]/LG71_06160 [dsbA]; LG71_02825 [PPIA]; LG71_26475 [marA]/LG71_16215 [marA]/LG71_16725 [marA]
LG71_26475 [marA]/LG71_16215 [marA]/LG71_16725 [marA] => LG71_06065 [acrA]/LG71_07865 [acrA]/LG71_22945 [acrA]; LG71_06070 [acrB]/LG71_07860 [acrB]/LG71_22950 [acrB]; LG71_07600 [tolC]
LG71_06065 [acrA]/LG71_07865 [acrA]/LG71_22945 [acrA] --- LG71_06070 [acrB]/LG71_07860 [acrB]/LG71_22950 [acrB]
the complex of LG71_06065 [acrA]/LG71_07865 [acrA]/LG71_22945 [acrA] + LG71_06070 [acrB]/LG71_07860 [acrB]/LG71_22950 [acrB] --- LG71_07600 [tolC]
LG71_24170 [lpxA] -> KDO2-lipid A

Genes:
LG71_18745: sensor protein PhoQ [K07637; EC 2.7.13.3]
LG71_18740: DNA-binding response regulator [K07660]
LG71_01955: phosphoethanolamine transferase [K12975; EC 2.7.8.42]
pagP (LG71_21810): phospholipid:lipid A palmitoyltransferase [K12973; EC 2.3.1.251]
LG71_17175: UDP-4-amino-4-deoxy-L-arabinose--oxoglutarate aminotransferase [K07806; EC 2.6.1.87]
LG71_17170: undecaprenyl-phosphate 4-deoxy-4-formamido-L-arabinose transferase [K10012; EC 2.4.2.53]
LG71_17165: bifunctional UDP-glucuronic acid oxidase/UDP-4-amino-4-deoxy-L-arabinose formyltransferase [K10011; EC 2.1.2.13, 1.1.1.305]
LG71_17160: 4-deoxy-4-formamido-L-arabinose-phosphoundecaprenol deformylase [K13014; EC 3.5.1.-]
arnT (LG71_17155): 4-amino-4-deoxy-L-arabinose lipid A transferase [K07264; EC 2.4.2.43]
LG71_17150: 4-amino-4-deoxy-L-arabinose-phospho-UDP flippase [K12962]
LG71_17145: 4-amino-4-deoxy-L-arabinose-phospho-UDP flippase [K12963]
LG71_20895: two-component sensor histidine kinase [K07643; EC 2.7.13.3]
LG71_20890: DNA-binding response regulator [K07771]
LG71_20885: phosphoethanolamine transferase EptA [K03760; EC 2.7.8.43]
LG71_18130: peptide ABC transporter substrate-binding protein SapA [K19226]
LG71_18135: peptide ABC transporter permease [K19227]
LG71_18140: peptide ABC transporter permease [K19228]
LG71_18145: peptide ABC transporter ATP-binding protein [K19229]
LG71_18150: peptide ABC transporter ATP-binding protein [K19230]
LG71_24115: lipoporotein NlpE [K06079]
cpxA (LG71_04625): two-component sensor histidine kinase [K07640; EC 2.7.13.3]
LG71_04630: DNA-binding response regulator [K07662]
LG71_06985: N-acetylmuramoyl-L-alanine amidase AmiB [K01448; EC 3.5.1.28]
amiC (LG71_09235): N-acetylmuramoyl-L-alanine amidase [K01448; EC 3.5.1.28]
LG71_11275: N-acetylmuramoyl-L-alanine amidase [K01448; EC 3.5.1.28]
LG71_18825: peptigoglycan-binding protein LysM [K19236]
LG71_24255: serine endoprotease [K04771; EC 3.4.21.107]
LG71_04425: protein disulfide isomerase [K03673; EC 1.8.4.15]
LG71_06160: thiol:disulfide interchange protein [K03673; EC 1.8.4.15]
LG71_02825: peptidylprolyl isomerase [K03767; EC 5.2.1.8]
LG71_26475: hypothetical protein [K13632]
LG71_16215: transcriptional regulator [K13632]
LG71_16725: transcriptional regulator [K13632]
LG71_06065: efflux transporter periplasmic adaptor subunit [K03585]
LG71_07865: efflux transporter periplasmic adaptor subunit [K03585]
LG71_22945: efflux transporter periplasmic adaptor subunit [K03585]
LG71_06070: multidrug efflux RND transporter permease subunit [K18138]
LG71_07860: multidrug efflux RND transporter permease subunit [K18138]
LG71_22950: multidrug efflux RND transporter permease subunit [K18138]
LG71_07600: hypothetical protein [K12340]
LG71_24170: acyl-ACP--UDP-N-acetylglucosamine O-acyltransferase [K00677; EC 2.3.1.129]

This pathway is Cationic antimicrobial peptide (CAMP) resistance - Pluralibacter gergoviae.
KEGG pathway pge01503
Class: Human Diseases > Drug resistance: antimicrobial
